Organism: Candidatus Babela massiliensis. Proteins placed by automatic annotation (unreviewed entries).

Sub-pathway: L-isoleucine from 2-oxobutanoate
Step 4 of 4: branched-chain-amino-acid transaminase (EC 2.6.1.42). Genes: ilvE (BABL1_gene_595, V6DFQ3)
  L-isoleucine + 2-oxoglutarate = (S)-3-methyl-2-oxopentanoate + L-glutamate [RHEA:24801]
  L-valine + 2-oxoglutarate = 3-methyl-2-oxobutanoate + L-glutamate [RHEA:24813]
  L-leucine + 2-oxoglutarate = 4-methyl-2-oxopentanoate + L-glutamate [RHEA:18321]

Pathway: L-isoleucine biosynthesis (amino-acid biosynthesis) in Candidatus Babela massiliensis.
